Other glycan degradation - Purpureocillium lilacinum
KEGG pathway plj00511
Organism: Purpureocillium lilacinum (Eukaryotes > Fungi > Ascomycetes > Sordariomycetes)
The steps and any description are KEGG's general ones. This genome's genes are matched to them by orthology.
Class: Metabolism > Glycan biosynthesis and metabolism

[Genes]
- PLICBS_004304 (28892020): uncharacterized protein [K01186; EC 3.2.1.18]
- PLICBS_001422 (28882561): uncharacterized protein [K01190; EC 3.2.1.23]
- PLICBS_007808 (28886330): beta-galactosidase (Lactase) [K01190; EC 3.2.1.23]
- PLICBS_001690 (28882270): uncharacterized protein [K12373; EC 3.2.1.52]
- PLICBS_001435 (28882547): uncharacterized protein [K12373; EC 3.2.1.52]
- PLICBS_002090 (28886769): N-acetyl-glucosamine-6-phosphate deacetylase [K12373; EC 3.2.1.52]
- PLICBS_003127 (28887912): uncharacterized protein [K12373; EC 3.2.1.52]
- PLICBS_009943 (28892310): woronin body major protein [K12373; EC 3.2.1.52]
- PLICBS_009934 (28892318): N-acetyl-glucosamine-6-phosphate deacetylase [K12373; EC 3.2.1.52]
- PLICBS_002716 (28887468): glycoside hydrolase, 38 vacuolar alpha mannosidase [K01191; EC 3.2.1.24]
- PLICBS_000953 (28883037): uncharacterized protein [K01192; EC 3.2.1.25]
- PLICBS_003067 (28887842): uncharacterized protein [K01192; EC 3.2.1.25]
- PLICBS_010201 (28891750): uncharacterized protein [K01192; EC 3.2.1.25]
- PLICBS_004274 (28892052): beta-mannosidase B [K01192; EC 3.2.1.25]
- PLICBS_009804 (28893435): uncharacterized protein [K01192; EC 3.2.1.25]
- PLICBS_010199 (90643590): uncharacterized protein [K01192; EC 3.2.1.25]
- PLICBS_009799 (28890472): uncharacterized protein [K01206; EC 3.2.1.51]
- PLICBS_003946 (28891889): uncharacterized protein [K01206; EC 3.2.1.51]
- PLICBS_010048 (28892200): uncharacterized protein [K01206; EC 3.2.1.51]
- PLICBS_008772 (28889811): uncharacterized protein [K15923; EC 3.2.1.51]
- PLICBS_007819 (28886340): uncharacterized protein [K01444; EC 3.5.1.26]
